One subsystem of Path2Models BMID000000140659, a genome-scale metabolic model of Ruegeria sp. (strain TM1040): 1 reaction.
The model assigns no subsystems; reactions are grouped by the KEGG pathway of their KEGG reaction, so a group may be only a fragment of its pathway. Arrows are two-way because the pipeline did not curate directions.

- H(+) + (2E,6E)-farnesal + NADPH ⇌ (2E,6E)-farnesol + NADP(+) in the intracellular. 2-trans,6-trans-farnesol:NADP+ 1-oxidoreductase (EC 1.1.1.216), no gene assigned.

Subsystem: Sesquiterpenoid and triterpenoid biosynthesis